Carbohydrate metabolism > sorbitol metabolism > aldose 6-phosphate reductase
Zea mays, MapMan bin assignment (PLAZA 5.0)

Identifier: 3.5.1
Parent bin: Carbohydrate metabolism > sorbitol metabolism

Genes assigned to this bin (1):
- LOC100282728 (NADP-dependent D-sorbitol-6-phosphate dehydrogenase)
